XMP biosynthesis via de novo pathway in Arenimonas malthae CC-JY-1

Class: Purine metabolism. Proteins placed by automatic annotation (unreviewed entries).

Sub-pathway: XMP from IMP
Step 1 of 1: IMP dehydrogenase (EC 1.1.1.205). Genes: guaB (N790_00140, A0A091BN21)
  IMP + NAD(+) + H2O = XMP + NADH + H(+) [RHEA:11708]
